Cell wall organisation > lignin > monolignol biosynthesis > p-coumaroyl shikimate/quinate 3'-hydroxylase (C3'H)
Trifolium pratense, MapMan bin assignment (PLAZA 5.0)

Identifier: 21.6.1.2
Parent bin: Cell wall organisation > lignin > monolignol biosynthesis

Genes assigned to this bin (1):
- TPR.G23187
